Clusters of the STRING functional association network
Organism: Trypanosoma brucei brucei TREU927

Creatine metabolism, and Putrescine metabolic process: Tb09.160.4590, Tb09.160.4570, Tb09.160.4560, Tb927.3.4290, Tb927.8.2020
Mixed, incl. Coenzyme A biosynthetic process, and Nicotinate and nicotinamide metabolism: Tb11.01.6920, Tb11.01.6500, Tb11.02.5320, Tb11.02.5190, Tb11.02.5000, Tb11.02.0710, Tb10.61.0510, Tb10.26.0320, Tb10.70.0220, Tb10.70.7530, Tb09.211.3420, Tb09.160.2540, SIR2rp1, RibJ, SIR2rp2, Tb927.3.1970, Tb927.7.5080, Tb927.5.2640, Tb927.8.1920, Tb927.3.2710, Tb927.6.2940, Tb927.6.710, SIR2rp3
Coenzyme A biosynthetic process, and Riboflavin metabolism: Tb11.01.6920, Tb11.02.5320, Tb11.02.5190, Tb10.61.0510, Tb10.70.7530, Tb09.211.3420, RibJ, Tb927.3.1970, Tb927.6.2940, Tb927.6.710
Coenzyme A biosynthetic process: Tb11.01.6920, Tb11.02.5190, Tb927.3.1970, Tb927.6.2940, Tb927.6.710
Nicotinate and nicotinamide metabolism, and Histone methylation protein DOT1: Tb11.01.6500, Tb11.02.0710, Tb10.26.0320, Tb09.160.2540, SIR2rp1, SIR2rp2, Tb927.7.5080, Tb927.5.2640, Tb927.8.1920, SIR2rp3
Mixed, incl. Leucine-rich repeat, typical subtype, and Protein phosphatase 2A homologues, catalytic domain.: Tb927.2.370, Tb11.01.5650, Tb11.02.4590, Tb11.02.2790, Tb11.03.0280, Tb10.61.2270, Tb10.26.0630, Tb10.70.1410, Tb10.70.4360, Tb10.70.5010, Tb10.70.6570, Tb09.211.0410, Tb09.160.1780, TB927.1.3300, TB927.1.1530, TB927.1.1100, TB927.1.1030, Tb927.7.2000, Tb927.7.1970, Tb927.7.1960, Tb927.8.1210, Tb927.8.1040, Tb927.5.590, Tb927.6.750, Tb927.2.510, Tb927.6.3560, Tb927.4.3640, Tb927.4.3560, Tb927.6.4630
Nicotinate and nicotinamide metabolism: Tb11.01.6500, SIR2rp1, Tb927.7.5080, Tb927.5.2640, SIR2rp3
Mixed, incl. Leucine-rich repeat, typical subtype, and PAS domain superfamily: Tb927.2.370, Tb11.02.4590, Tb11.03.0280, Tb10.70.1410, Tb10.70.4360, Tb10.70.5010, Tb09.211.0410, Tb09.160.1780, TB927.1.3300, TB927.1.1530, TB927.1.1100, TB927.1.1030, Tb927.7.2000, Tb927.7.1970, Tb927.7.1960, Tb927.8.1210, Tb927.8.1040, Tb927.5.590, Tb927.6.750, Tb927.2.510, Tb927.6.3560, Tb927.4.3640, Tb927.4.3560, Tb927.6.4630
Mixed, incl. cytochrome-b5 reductase activity, acting on NAD(P)H, and Pyrimidine-containing compound biosynthetic process: Tb11.01.7190, Tb11.01.5225, Tb11.02.5420, Tb11.02.4800, Tb11.02.4520, Tb11.02.4485, Tb11.02.1230, Tb11.47.0018, Tb10.05.0120, Tb10.389.1310, Tb10.6k15.1910, TB927.1.2230, Tb927.5.3830, Tb927.5.3820, Tb927.5.3810, Tb927.5.3800, Tb927.8.5080, Tb927.5.1470, Tb927.8.5630, Tb927.7.2700, Tb927.7.2710, Tb927.5.1890
cytochrome-b5 reductase activity, acting on NAD(P)H, and Pyrimidine-containing compound biosynthetic process: Tb11.01.7190, Tb11.01.5225, Tb11.02.5420, Tb11.02.4800, Tb11.02.4485, Tb11.02.1230, Tb11.47.0018, Tb10.389.1310, Tb10.6k15.1910, Tb927.5.3830, Tb927.5.3820, Tb927.5.3810, Tb927.5.3800, Tb927.5.1470, Tb927.8.5630, Tb927.7.2710, Tb927.5.1890
Mixed, incl. Leucine-rich repeat, typical subtype, and Shewanella-like phosphatase, metallophosphatase domain: Tb927.2.370, Tb11.02.4590, Tb11.03.0280, Tb10.70.1410, Tb10.70.4360, Tb10.70.5010, Tb09.211.0410, TB927.1.3300, TB927.1.1530, TB927.1.1030, Tb927.7.1970, Tb927.7.1960, Tb927.8.1210, Tb927.8.1040, Tb927.5.590, Tb927.6.750, Tb927.4.3640, Tb927.4.3560, Tb927.6.4630
Pyrimidine-containing compound biosynthetic process, and Class A/1 (Rhodopsin-like receptors): Tb10.389.1310, Tb927.5.3830, Tb927.5.3820, Tb927.5.3810, Tb927.5.3800, Tb927.8.5630, Tb927.5.1890
Mixed, incl. Shewanella-like phosphatase, metallophosphatase domain, and Leucine-rich repeat, typical subtype: Tb927.2.370, Tb11.02.4590, Tb11.03.0280, Tb10.70.1410, Tb10.70.4360, Tb09.211.0410, TB927.1.3300, TB927.1.1030, Tb927.8.1040, Tb927.6.750, Tb927.4.3640, Tb927.4.3560, Tb927.6.4630
Flavoprotein pyridine nucleotide cytochrome reductase, and Heme: Tb11.01.7190, Tb11.01.5225, Tb11.02.5420, Tb11.02.4485, Tb11.02.1230
Mixed, incl. Metabolism of steroids, and Ubiquinone metabolic process: Tb11.01.7170, Tb11.01.5180, Tb11.01.2280, Tb11.01.1130, Tb11.02.4080, Tb11.02.0780, Tb11.55.0011, Tb10.61.2745, Tb10.05.0010, Tb10.389.1500, Tb10.389.1840, Tb10.406.0290, Tb10.6k15.0390, Tb10.6k15.1800, Tb09.211.1960, Tb09.211.0700, Tb09.160.4700, Tb09.160.4300, Tb09.160.3690, Tb10.6k15.3820, Tb927.8.6640, Tb927.5.3420, Tb927.8.5310, Tb927.7.3890, Tb927.7.3900, Tb927.7.4170, Tb927.7.4180, Tb927.5.1210, Tb927.7.3360, Tb927.3.680, Tb927.5.4530, Tb927.7.4950, Tb927.4.4070, Tb927.4.4080, Tb927.8.6000, Tb927.8.6060, Tb927.8.6110, Tb927.8.7120, Tb927.8.3240, Tb927.3.1840, Tb927.7.5230, Tb927.5.2650, Tb927.8.4000, Tb927.4.1360, Tb927.7.5820, Tb927.7.5880, Tb927.3.4890, Tb927.3.4650, Tb927.6.2790, Tb927.4.3160, Tb927.6.1500, Tb927.6.4540, Tb927.2.3080
Mixed, incl. Metabolism of steroids, and Isoprenoid biosynthetic process: Tb11.01.7170, Tb11.01.1130, Tb11.02.4080, Tb11.02.0780, Tb11.55.0011, Tb10.61.2745, Tb10.05.0010, Tb10.389.1500, Tb10.406.0290, Tb09.211.0700, Tb09.160.4700, Tb09.160.4300, Tb09.160.3690, Tb10.6k15.3820, Tb927.8.6640, Tb927.7.3900, Tb927.7.4170, Tb927.7.4180, Tb927.5.1210, Tb927.7.3360, Tb927.3.680, Tb927.5.4530, Tb927.7.4950, Tb927.4.4070, Tb927.4.4080, Tb927.8.6000, Tb927.8.6060, Tb927.8.6110, Tb927.8.7120, Tb927.8.3240, Tb927.3.1840, Tb927.7.5230, Tb927.5.2650, Tb927.4.1360, Tb927.7.5880, Tb927.3.4650, Tb927.6.2790, Tb927.4.3160, Tb927.6.1500, Tb927.6.4540, Tb927.2.3080
Isoprenoid biosynthetic process, and Steroid biosynthesis: Tb11.01.7170, Tb11.01.1130, Tb11.02.4080, Tb11.02.0780, Tb11.55.0011, Tb10.61.2745, Tb10.05.0010, Tb09.211.0700, Tb09.160.4300, Tb09.160.3690, Tb10.6k15.3820, Tb927.7.3360, Tb927.3.680, Tb927.7.4950, Tb927.4.4070, Tb927.4.4080, Tb927.8.6110, Tb927.8.7120, Tb927.8.3240, Tb927.7.5230, Tb927.5.2650, Tb927.7.5880, Tb927.3.4650, Tb927.6.4540
Sterol biosynthetic process, and Steroid biosynthesis: Tb11.01.7170, Tb11.02.4080, Tb11.02.0780, Tb10.61.2745, Tb10.05.0010, Tb09.211.0700, Tb09.160.3690, Tb10.6k15.3820, Tb927.7.3360, Tb927.3.680, Tb927.7.4950, Tb927.4.4070, Tb927.4.4080, Tb927.8.6110, Tb927.8.7120, Tb927.8.3240, Tb927.7.5230, Tb927.3.4650, Tb927.6.4540
Steroid biosynthesis: Tb11.01.7170, Tb11.02.4080, Tb11.02.0780, Tb10.6k15.3820, Tb927.7.4950, Tb927.4.4080, Tb927.8.7120, Tb927.8.3240, Tb927.7.5230, Tb927.3.4650
Steroid biosynthesis: Tb11.02.4080, Tb10.6k15.3820, Tb927.7.4950, Tb927.8.7120, Tb927.7.5230
Mixed, incl. Myotubularin family, and Shewanella-like phosphatase, metallophosphatase domain: Tb10.70.1410, TB927.1.3300, Tb927.4.3640, Tb927.4.3560, Tb927.6.4630
Terpenoid backbone biosynthesis: Tb10.61.2745, Tb10.05.0010, Tb09.211.0700, Tb09.160.3690, Tb927.7.3360, Tb927.4.4070, Tb927.8.6110, Tb927.6.4540
Biosynthesis of unsaturated fatty acids, and Wax and plasmalogen biosynthesis: Tb10.389.1500, Tb10.406.0290, Tb09.160.4700, Tb927.8.6640, Tb927.7.3900, Tb927.7.4170, Tb927.7.4180, Tb927.5.1210, Tb927.5.4530, Tb927.8.6000, Tb927.3.1840, Tb927.4.1360, Tb927.4.3160, Tb927.6.1500, Tb927.2.3080
Biosynthesis of unsaturated fatty acids: Tb10.406.0290, Tb927.7.4180, Tb927.5.1210, Tb927.8.6000, Tb927.3.1840
Wax and plasmalogen biosynthesis, and Peroxisome: Tb09.160.4700, Tb927.8.6640, Tb927.7.3900, Tb927.4.1360, Tb927.4.3160, Tb927.6.1500
ABC1 atypical kinase-like domain, and Ubiquinone biosynthesis: Tb11.01.5180, Tb11.01.2280, Tb10.389.1840, Tb10.6k15.0390, Tb10.6k15.1800, Tb09.211.1960, Tb927.5.3420, Tb927.8.5310, Tb927.7.3890, Tb927.8.4000, Tb927.7.5820, Tb927.3.4890
Ubiquinone and other terpenoid-quinone biosynthesis, and Ubiquinone metabolic process: Tb11.01.2280, Tb10.6k15.0390, Tb09.211.1960, Tb927.7.3890, Tb927.7.5820, Tb927.3.4890
Zinc-binding dehydrogenase, and Icosanoid metabolic process: Tb11.02.2310, Tb10.6k15.0820, Tb09.211.2450, Tb927.7.3500, Tb927.8.3970, Tb927.3.4990
Mixed, incl. Bacterial exopeptidase dimerisation domain, and Phytanoyl-CoA dioxygenase-like: TB927.1.3000, Tb927.7.6270, Tb927.7.3770, Tb927.7.1200, Tb927.7.1110, Tb927.3.3440, Tb927.3.4060, Tb927.7.5540, Tb927.6.2390, Tb927.2.3440, Tb927.6.4320
Bacterial exopeptidase dimerisation domain, and Nicotinamide salvaging: TB927.1.3000, Tb927.7.6270, Tb927.7.3770, Tb927.7.1200, Tb927.7.5540
Mixed, incl. Metalloenzyme, and Aldehyde dehydrogenase, cysteine active site: Tb11.01.4500, Tb11.01.3340, Tb10.6k15.2340, Tb09.211.3690, Tb927.6.5030, Tb927.6.4210
Mixed, incl. Phosphatase inhibitor activity, and Shewanella-like phosphatase, metallophosphatase domain: Tb10.70.4360, Tb09.211.0410, TB927.1.1030, Tb927.8.1040, Tb927.6.750
HAD-hyrolase-like, and PLP-binding barrel: Tb927.6.2740, Tb09.211.2190, Tb09.211.1880, Tb927.8.7510, Tb927.5.1280
Peroxisomal transport, and Acyl CoA binding protein: Tb11.02.1010, Tb11.02.0630, Tb11.55.0014, Tb11.03.0030, Tb10.61.0440, Tb10.70.2990, Tb10.70.7450, Tb10.100.0130, Tb09.211.3300, Tb09.211.1050, Tb09.160.0620, Tb927.5.3920, Tb927.5.1550, Tb927.5.960, Tb927.5.1100, Tb927.3.3610, Tb927.3.1390, Tb927.4.4050, Tb927.7.6770, Tb927.4.1250, Tb927.8.1820, Tb927.3.2410, Tb927.4.2010
Peroxisomal transport, and Peroxisomal lipid metabolism: Tb11.02.0630, Tb11.03.0030, Tb10.61.0440, Tb10.70.7450, Tb10.100.0130, Tb09.211.3300, Tb09.211.1050, Tb09.160.0620, Tb927.5.3920, Tb927.5.1550, Tb927.5.960, Tb927.5.1100, Tb927.3.3610, Tb927.4.1250, Tb927.8.1820, Tb927.3.2410
Protein targeting to peroxisome: Tb10.61.0440, Tb10.70.7450, Tb10.100.0130, Tb09.211.3300, Tb09.211.1050, Tb927.5.3920, Tb927.5.1100, Tb927.3.3610, Tb927.4.1250, Tb927.8.1820, Tb927.3.2410
Protein targeting to peroxisome: Tb10.61.0440, Tb10.100.0130, Tb09.211.3300, Tb09.211.1050, Tb927.8.1820, Tb927.3.2410
Intracellular lipid transport, and Tim17/Tim22/Tim23/Pmp24 family: Tb11.02.0630, Tb11.03.0030, Tb09.160.0620, Tb927.5.1550, Tb927.5.960
Mixed, incl. Respiratory electron transport, and Peptidase M16, N-terminal: Tb927.8.1890, Tb11.01.7450, Tb11.01.4870, Tb11.01.3780, Tb11.01.2650, Tb11.01.1660, Tb11.01.1500, Tb11.01.0120, Tb11.01.0170, Tb11.02.5270, Tb11.02.5070, Tb11.02.2280, Tb11.02.1480, Tb11.47.0017, Tb10.61.0960, Tb10.05.0070, Tb10.389.1140, Tb10.6k15.0960, Tb10.70.4380, Tb10.100.0160, Tb09.244.2620, Tb09.211.4740, Tb09.211.4700, Tb09.211.4110, Tb09.211.0510, Tb09.160.3110, Tb09.160.2090, Tb09.160.1140, TB927.1.1580, Tb927.5.3700, Tb927.5.1310, Tb927.5.450, Tb927.5.1060, Tb927.3.860, Tb927.3.980, Tb927.7.4440, Tb927.8.2670, Tb927.8.670, Tb927.5.1990, Tb927.4.1660, Tb927.7.6350, Tb927.3.2650, Tb927.4.4660, Tb927.4.5130, Tb927.2.4850, Tb927.2.4110
Mixed, incl. Complex I biogenesis, and Peptidase M16, C-terminal: Tb927.8.1890, Tb11.01.7450, Tb11.01.4870, Tb11.01.2650, Tb11.01.1660, Tb11.01.1500, Tb11.01.0120, Tb11.01.0170, Tb11.02.5270, Tb11.02.5070, Tb11.02.1480, Tb11.47.0017, Tb10.61.0960, Tb10.05.0070, Tb10.389.1140, Tb10.6k15.0960, Tb09.244.2620, Tb09.211.4740, Tb09.211.4700, Tb09.211.4110, Tb09.160.3110, Tb09.160.2090, Tb927.5.3700, Tb927.5.450, Tb927.5.1060, Tb927.3.860, Tb927.3.980, Tb927.7.4440, Tb927.8.2670, Tb927.8.670, Tb927.5.1990, Tb927.4.1660, Tb927.7.6350, Tb927.4.4660, Tb927.4.5130, Tb927.2.4850, Tb927.2.4110
